One subsystem of EMBL GEMs Cellulomonas gilvus ATCC 13127, a genome-scale metabolic model of Cellulomonas gilvus ATCC 13127: 5 reactions and 6 genes.
The model file names no subsystems; reactions are grouped by the subsystem or pathway that their identifiers have in BiGG, VMH, KEGG or MetaCyc, so a group may be only a fragment of its pathway.

1. Glutamine synthetase, EC 6.3.1.2
   ATP + L-Glutamate + Ammonium => ADP + L-Glutamine + H+ + Phosphate  (cytosol)
   Genes: WP_013883426.1

2. Glutaminase, EC 6.3.5.5
   L-Glutamine + H2O => L-Glutamate + Ammonium  (cytosol)
   Genes: WP_013883596.1

3. Glutamate dehydrogenase  NAD, EC 1.4.1.4
   L-Glutamate + H2O + Nicotinamide adenine dinucleotide => 2-Oxoglutarate + H+ + Nicotinamide adenine dinucleotide - reduced + Ammonium  (cytosol)
   Genes: WP_013883089.1

4. Glutamate dehydrogenase (NADP), EC 1.4.1.4
   L-Glutamate + H2O + Nicotinamide adenine dinucleotide phosphate <=> 2-Oxoglutarate + H+ + Nicotinamide adenine dinucleotide phosphate - reduced + Ammonium  (cytosol)
   Genes: WP_013883089.1 or WP_013884741.1

5. Glutamate synthase (NADPH), EC 1.4.1.13
   2-Oxoglutarate + L-Glutamine + H+ + Nicotinamide adenine dinucleotide phosphate - reduced => 2 L-Glutamate + Nicotinamide adenine dinucleotide phosphate  (cytosol)
   Genes: WP_013883842.1 and WP_013883843.1

Subsystem: Glutamate metabolism